Organism: Calditerrivibrio nitroreducens DSM 19672. Proteins placed by automatic annotation (unreviewed entries).

Sub-pathway: CDP-diacylglycerol from sn-glycerol 3-phosphate
Step 3 of 3: phosphatidate cytidylyltransferase (EC 2.7.7.41). Genes: Calni_2000 (E4THF9)
  a 1,2-diacyl-sn-glycero-3-phosphate + CTP + H(+) = a CDP-1,2-diacyl-sn-glycerol + diphosphate [RHEA:16229]

Pathway: CDP-diacylglycerol biosynthesis (phospholipid metabolism) in Calditerrivibrio nitroreducens DSM 19672.
